sulfolipid biosynthesis

Organism: Solanum lycopersicum
Source: LycoCyc Gramene table (computationally predicted pathway/genome database)

Identifier: PWYQT-4427
Synonyms: SQDG biosynthesis
Pathway class: Fatty Acid and Lipid Biosynthesis
Evidence in the reference record: computational

Summary (from the reference record of this pathway):
Photosynthetic membranes, such as plant chloroplast membranes, need a certain amount of anionic lipids for their proper function. These anionic lipids can be either provided as phospholipids (i.e. phosphatidylglycerol) or sulfolipids (i.e. sulfoquinovosyldiacylglycerol or SQDG). SQDG is also classified as a glycolipid. However the characteristic structure of SQDG is the unique head group constituent sulfoquinovose, which is a derivative of glucose where 6-hydroxy is replaced by sulfonate. The synthesis of SQDG is not crucial under normal growth condition. It only becomes important when phosphate is limited[PMID 9465123]. Under such conditions, the increase of SQDG levels compensates the decrease of phospholipids and ensures a constant proportion of anionic lipids in chloroplast membranes [PMID 14675442].

Steps:
1. UDP-α-D-glucose + sulfite + H+ => UDP-α-D-sulfoquinovopyranose + H2O (EC 3.13.1.1; RXN-1223)
   enzyme: UDP-sulfoquinovose synthase, encoded by SGN-U580292
2. UDP-α-D-sulfoquinovopyranose + a 1,2-diacyl-sn-glycerol => a 1,2-diacyl-3-(6-sulfo-α-D-quinovosyl)-sn-glycerol + UDP + H+ (EC 2.4.1; RXN-1224)
   enzyme: UDP-sulfoquinovose:DAG sulfoquinovosyltransferase, encoded by SGN-U564529, SGN-U584265, SGN-U584264, SGN-U584266

Genes (5): SGN-U580292, SGN-U564529, SGN-U584265, SGN-U584264, SGN-U584266
